Organism: Lotus japonicus
Source: MapMan bin assignment (PLAZA 5.0)

Ribonucleoprotein (2):
Lj4g0004340, Lj1g0026820

Ribonucleoprotein (2):
Lj1g0002229, Lj5g0007774

Ribonucleoprotein (1):
Lj2g0016522

MapMan bin: RNA processing > organelle machinery > plastidial mRNA stabilisation
Identifier: 16.11.2
Parent bin: RNA processing > organelle machinery
Child terms with annotated genes: RNA processing > organelle machinery > plastidial mRNA stabilisation > ribonucleoprotein (CP31) (2); RNA processing > organelle machinery > plastidial mRNA stabilisation > ribonucleoprotein (CP33a) (2); RNA processing > organelle machinery > plastidial mRNA stabilisation > ribonucleoprotein (CP33b) (1)
